Path2Models BMID000000141011: Pyruvate metabolism
Organism: Nasonia vitripennis
33 reactions and 34 genes.
The model assigns no subsystems; reactions are grouped by the KEGG pathway of their KEGG reaction, so a group may be only a fragment of its pathway. Arrows are two-way because the pipeline did not curate directions.

1. Succinate:ubiquinone oxidoreductase, EC 1.3.5.1
   succinate(2-) + Ubiquinone <=> Ubiquinol + fumarate(2-)  (intracellular)
   Genes: SdhD or SdhC or SdhB or SdhA
   KEGG R02164

2. (S)-malate hydro-lyase (fumarate-forming), EC 4.2.1.2
   H2O + fumarate(2-) <=> (S)-malate  (intracellular)
   Genes: LOC100123162
   KEGG R01082

3. (S)-malate:NAD+ oxidoreductase, EC 1.1.1.299, 1.1.1.37, 1.1.1.38
   H(+) + NADH(2-) + oxaloacetate <=> NAD(+) + (S)-malate  (intracellular)
   Genes: Mdh2 or 100118243 or Mdh1
   KEGG R00342

4. (S)-Malate:NADP+ oxidoreductase(oxaloacetate-decarboxylating), EC 1.1.1.38, 1.1.1.39, 1.1.1.40, 4.1.1.3
   CO(2) + pyruvate + NADPH <=> NADP(+) + (S)-malate  (intracellular)
   Genes: Men-b or Men
   KEGG R00216

5. (S)-malate:NAD+ oxidoreductase (decarboxylating), EC 1.1.1.38, 1.1.1.39, 1.1.1.40, 4.1.1.3
   NAD(+) + (S)-malate <=> NADH(2-) + CO(2) + pyruvate  (intracellular)
   Genes: Men-b or Men
   KEGG R00214

6. pyruvate:thiamin diphosphate acetaldehydetransferase (decarboxylating), EC 1.2.4.1, 2.2.1.6, 4.1.1.1
   H(+) + H(+) + pyruvate + Thiamine diphosphate <=> CO(2) + 2-Hydroxyethyl-ThPP  (intracellular)
   Genes: LOC100120848 or Pdhb or LOC100121105
   KEGG R00014

7. R03270, EC 1.2.4.1
   H(+) + [Dihydrolipoyllysine-residue acetyltransferase] S-acetyldihydrolipoyllysine + Thiamine diphosphate <=> 2-Hydroxyethyl-ThPP + Enzyme N6-(lipoyl)lysine  (intracellular)
   Genes: LOC100120848 or Pdhb or LOC100121105
   KEGG R03270

8. enzyme N6-(dihydrolipoyl)lysine:NAD+ oxidoreductase, EC 1.8.1.4
   H(+) + NADH(2-) + Enzyme N6-(lipoyl)lysine <=> dihydrolipoylprotein + NAD(+)  (intracellular)
   Genes: LOC100118709 or LOC100120735 or Nc73EF
   KEGG R07618

9. acetyl-CoA:enzyme N6-(dihydrolipoyl)lysine S-acetyltransferase, EC 2.3.1.12
   dihydrolipoylprotein + acetyl-CoA(4-) <=> CoA + [Dihydrolipoyllysine-residue acetyltransferase] S-acetyldihydrolipoyllysine  (intracellular)
   Genes: muc
   KEGG R02569

10. Acetaldehyde:NAD+ oxidoreductase, EC 1.17.1.4, 1.2.1.18, 1.2.1.19, 1.2.1.21, 1.2.1.22, 1.2.1.24, 1.2.1.28, 1.2.1.3, 1.2.1.31, 1.2.1.32, 1.2.1.36, 1.2.1.39, 1.2.1.41, 1.2.1.46, 1.2.1.47, 1.2.1.48, 1.2.1.5, 1.2.1.69, 1.2.1.8, 1.5.1.12
   H2O + acetaldehyde + NAD(+) <=> 2 H(+) + NADH(2-) + acetate  (intracellular)
   Genes: LOC100119754 or Aldh or Aldh7A1
   KEGG R00710

11. ATP:acetate adenylyltransferase, EC 6.2.1.1
   H(+) + acetate + ATP <=> diphosphate(3-) + acetyl AMP  (intracellular)
   Genes: AcCoAS
   KEGG R00316

12. acetyl adenylate:CoA acetyltransferase, EC 6.2.1.1
   H(+) + AMP + acetyl-CoA(4-) <=> CoA + acetyl AMP  (intracellular)
   Genes: AcCoAS
   KEGG R00236

13. Acetaldehyde:NADP+ oxidoreductase, EC 1.2.1.3, 1.2.1.4, 1.2.1.5
   H2O + NADP(+) + acetaldehyde <=> 2 H(+) + acetate + NADPH  (intracellular)
   Genes: LOC100119754 or Aldh or Aldh7A1
   KEGG R00711

14. Acetyl phosphate phosphohydrolase, EC 3.6.1.7
   H2O + acetyl phosphate(2-) <=> H(+) + acetate + phosphate  (intracellular)
   Genes: LOC100117614 or LOC100123723
   KEGG R00317

15. Acetate:CoA ligase (ADP-forming), EC 6.2.1.13
   CoA + acetate + ATP <=> acetyl-CoA(4-) + ADP + phosphate  (intracellular)
   Genes: AcCoAS
   KEGG R00229

16. Acetyl-CoA:acetyl-CoA C-acetyltransferase, EC 2.3.1.16, 2.3.1.9
   CoA + acetoacetyl-CoA(4-) <=> 2 acetyl-CoA(4-)  (intracellular)
   Genes: Acat1 or Acat2
   KEGG R00238

17. Acetyl-CoA:carbon-dioxide ligase (ADP-forming), EC 6.4.1.2
   H(+) + malonyl-CoA(5-) + ADP + phosphate <=> acetyl-CoA(4-) + ATP + bicarbonate  (intracellular)
   Genes: ACC
   KEGG R00742

18. Pyruvate:carbon-dioxide ligase (ADP-forming), EC 6.4.1.1
   pyruvate + ATP + bicarbonate <=> H(+) + oxaloacetate + ADP + phosphate  (intracellular)
   Genes: PCB
   KEGG R00344

19. GTP:oxaloacetate carboxy-lyase (adding GTP;phosphoenolpyruvate-forming), EC 4.1.1.32
   H(+) + oxaloacetate + GTP <=> CO(2) + GDP(2-) + phosphoenolpyruvate  (intracellular)
   Genes: LOC100115526
   KEGG R00431

20. ITP:oxaloacetate carboxy-lyase (adding ITP; phosphoenolpyruvate-forming), EC 4.1.1.32, 4.1.1.49
   H(+) + CO(2) + phosphoenolpyruvate + IDP <=> ITP(3-) + oxaloacetate  (intracellular)
   Genes: LOC100115526
   KEGG R00726

21. (S)-Lactate:oxaloacetate oxidoreductase, EC 1.1.99.7
   pyruvate + (S)-malate <=> (S)-lactate + oxaloacetate  (intracellular)
   Genes: LOC100118743
   KEGG R01447

22. (S)-Lactate:NAD+ oxidoreductase, EC 1.1.1.27
   H(+) + NADH(2-) + pyruvate <=> (S)-lactate + NAD(+)  (intracellular)
   Genes: LOC100118743
   KEGG R00703

23. (S)-Lactate:ferricytochrome-c 2-oxidoreductase, EC 1.1.2.3
   2 H(+) + pyruvate + 2 ferrocytochrome c <=> (S)-lactate + 2 ferricytochrome c  (intracellular)
   Genes: LOC100118743
   KEGG R00196

24. (R)-Lactaldehyde:NAD+ oxidoreductase, EC 1.1.1.21, 1.1.1.78, 1.1.1.79
   H(+) + NADH(2-) + methylglyoxal <=> NAD(+) + (R)-lactaldehyde  (intracellular)
   Genes: LOC100116505
   KEGG R02527

25. ATP:oxaloacetate carboxy-lyase (transphosphorylating;phosphoenolpyruvate-forming), EC 4.1.1.49
   CO(2) + ADP + phosphoenolpyruvate <=> ATP + oxaloacetate  (intracellular)
   Genes: LOC100115526
   KEGG R00341

26. phosphate:oxaloacetate carboxy-lyase (adding phosphate;phosphoenolpyruvate-forming), EC 4.1.1.31
   H(+) + oxaloacetate + phosphate <=> CO(2) + H2O + phosphoenolpyruvate  (intracellular)
   Genes: LOC100115526
   KEGG R00345

27. pyruvate:ferredoxin 2-oxidoreductase (CoA-acetylating), EC 1.2.7.-, 1.2.7.1
   H(+) + CO(2) + reduced ferredoxin + acetyl-CoA(4-) <=> CoA + oxidized ferredoxin + pyruvate  (intracellular)
   Genes: LOC100118709 or LOC100120848 or Pdhb or LOC100121105 or muc
   KEGG R01196

28. ATP:pyruvate 2-O-phosphotransferase, EC 2.7.1.40
   pyruvate + ATP <=> H(+) + ADP + phosphoenolpyruvate  (intracellular)
   Genes: LOC100116103 or LOC100118978 or nmdyn-D7
   KEGG R00200

29. NTP:pyruvate O2-phosphotransferase, EC 2.7.1.40
   pyruvate + ribonucleoside triphosphate <=> ribonucleoside diphosphate + phosphoenolpyruvate  (intracellular)
   Genes: LOC100116103
   KEGG R02320

30. ATP:pyruvate,water phosphotransferase, EC 2.7.9.2
   H2O + pyruvate + ATP <=> 2 H(+) + AMP + phosphoenolpyruvate + phosphate  (intracellular)
   Genes: LOC100116103
   KEGG R00199

31. Acetyl-CoA:formate C-acetyltransferase, EC 1.97.1.4, 2.3.1.54
   CoA + pyruvate <=> acetyl-CoA(4-) + formate  (intracellular)
   Genes: LOC100118709 or LOC100120848 or Pdhb or LOC100121105 or muc
   KEGG R00212

32. oxaloacetate carboxy-lyase (pyruvate-forming), EC 1.1.1.38, 1.1.1.40, 4.1.1.-, 4.1.1.3
   H(+) + oxaloacetate <=> CO(2) + pyruvate  (intracellular)
   Genes: PCB
   KEGG R00217, R00219

33. (R)-S-Lactoylglutathione hydrolase, EC 3.1.2.6
   H(+) + (R)-lactate + glutathione <=> (R)-S-lactoylglutathionate(1-) + H2O  (intracellular)
   Genes: LOC100118152
   KEGG R01736